Gut microbiome atlas model msp_0846: Chloroalkane and chloroalkene degradation
Organism: unclassified Cloacibacillus (metagenomic species pangenome msp_0846)
5 reactions.
The model file names no subsystems; reactions are grouped by the subsystem or pathway that their identifiers have in BiGG, VMH, KEGG or MetaCyc, so a group may be only a fragment of its pathway.

reaction | equation | compartment | EC | gene rule | PMID
Chloroacetaldehyde:NAD+ oxidoreductase | H2O + NAD + 2-Chloroethanal => NADH + 2 H+ + Chloroacetic acid | cytosol | 1.2.1.3 | - | -
trans-3-Chloro-2-propene-1-ol:NAD+ oxidoreductase | NAD + trans-3-Chloro-2-propene-1-ol <=> NADH + H+ + 3-Chloroallyl aldehyde | cytosol | 1.1.1.1 | - | -
rxn03552 | H2O + 3-Chloroallyl aldehyde => 3 H+ + trans-3-Chloroacrylic acid | cytosol | 1.2.1.3 | - | -
cis-3-Chloro-2-propene-1-ol:NAD+ oxidoreductase | NAD + cis-3-Chloro-2-propene-1-ol <=> NADH + H+ + cis-3-Chloroallyl aldehyde | cytosol | 1.1.1.1 | - | -
rxn06890 | H2O + cis-3-Chloroallyl aldehyde => 3 H+ + cis-3-Chloroacrylic acid | cytosol | 1.2.1.3 | - | -